Organism: Hordeum vulgare
Source: MapMan bin assignment (PLAZA 5.0)

Phosphorylation (4):
Horvu_MOREX_1H01G531800 Horvu_MOREX_4H01G480400 Horvu_MOREX_7H01G039700 Horvu_MOREX_7H01G294400

Dephosphorylation (3):
Horvu_MOREX_4H01G517900, Horvu_MOREX_5H01G256000, Horvu_MOREX_1H01G608900

Hydrolysis and phosphorolysis (28):
Horvu_MOREX_2H01G192600, Horvu_MOREX_2H01G251000, Horvu_MOREX_Un01G095000, Horvu_MOREX_6H01G489000, Horvu_MOREX_7H01G147200, Horvu_MOREX_7H01G536800, Horvu_MOREX_4H01G005100, Horvu_MOREX_1H01G246200, Horvu_MOREX_6H01G489200, Horvu_MOREX_5H01G573600, Horvu_MOREX_4H01G502100, Horvu_MOREX_2H01G428300, Horvu_MOREX_5H01G393900, Horvu_MOREX_6H01G506400, Horvu_MOREX_6H01G488800, Horvu_MOREX_2H01G292900, Horvu_MOREX_6H01G488900, Horvu_MOREX_1H01G349200, Horvu_MOREX_2H01G293000, Horvu_MOREX_7H01G536700, Horvu_MOREX_6H01G488600, Horvu_MOREX_6H01G489100, Horvu_MOREX_7H01G535800, Horvu_MOREX_5H01G407500, Horvu_MOREX_1H01G245800,
Horvu_MOREX_4H01G540200, Horvu_MOREX_6H01G488700, Horvu_MOREX_3H01G402500

Sugar translocation (2):
Horvu_MOREX_2H01G622100, Horvu_MOREX_3H01G049200

Maltose (3):
Horvu_MOREX_2H01G144900, Horvu_MOREX_3H01G524600, Horvu_MOREX_3H01G524700

MapMan bin: Carbohydrate metabolism > starch metabolism > degradation
Identifier: 3.2.3
Parent bin: Carbohydrate metabolism > starch metabolism
Child terms with annotated genes: Carbohydrate metabolism > starch metabolism > degradation > phosphorylation (4); Carbohydrate metabolism > starch metabolism > degradation > dephosphorylation (3); Carbohydrate metabolism > starch metabolism > degradation > hydrolysis and phosphorolysis (28); Carbohydrate metabolism > starch metabolism > degradation > sugar translocation (2); Carbohydrate metabolism > starch metabolism > degradation > maltose metabolism (3)
